Organism: Pseudoduganella rivuli. Proteins placed by automatic annotation (unreviewed entries).

Sub-pathway: D-glyceraldehyde 3-phosphate and pyruvate from D-galactonate
Step 1 of 3: galactonate dehydratase (EC 4.2.1.6). Genes: dgoD (GJ700_03400, A0A7X2IJP5), dgoD (GJ700_18735, A0A7X2IPF3)
  D-galactonate = 2-dehydro-3-deoxy-D-galactonate + H2O [RHEA:18649]

Pathway: D-galactonate degradation (carbohydrate acid metabolism) in Pseudoduganella rivuli.
